Organism: Fragaria vesca
Source: MapMan bin assignment (PLAZA 5.0)

Genes assigned to this bin (2):
- FvH4_6g35300
- FvH4_4g10710

MapMan bin: Coenzyme metabolism > iron-sulfur cluster assembly machinery > mitochondrial ISC system > assembly phase > adrenodoxin
Identifier: 7.11.2.1.5
Parent bin: Coenzyme metabolism > iron-sulfur cluster assembly machinery > mitochondrial ISC system > assembly phase
